A KEGG organism pathway
Organism: Thiohalobacter sp. COW1 (Prokaryotes > Bacteria > other Gammaproteobacteria > Thiohalobacter)
The steps and any description are KEGG's general ones. This genome's genes are matched to them by orthology.
Only part of this genome's gene assignments is listed here.

Interactions and regulation (reference wiring, genes placed by orthology):
TspCOW1_11400 [cheA] activates cheB1 by phosphorylation.
The complex of fliN + fliM acts indirectly on the complex of TspCOW1_31980 [motA] + pomB.

Genes:
cheR-2 (TspCOW1_11980): chemotaxis protein CheR [K00575; EC 2.1.1.80]
fliM (TspCOW1_11530): flagellar motor switch protein FliM [K02416]
fliN (TspCOW1_11520): flagellar motor switch protein FliN [K02417]
TspCOW1_31980: flagellar motor protein PomA [K02556]
pomB (TspCOW1_31990): flagellar motor protein MotB [K02557]
TspCOW1_11400: chemotaxis protein CheA [K03407; EC 2.7.13.3]
cheB1 (TspCOW1_11390): chemotaxis response regulator protein-glutamate methylesterase of group 1 operon [K03412; EC 3.1.1.61, 3.5.1.44]

This pathway is Bacterial chemotaxis - Thiohalobacter sp. COW1.
KEGG pathway thic02030
Class: Cellular Processes > Cell motility

Chemotaxis is the process by which cells sense chemical gradients in their environment and then move towards more favorable conditions. In chemotaxis, events at the receptors control autophosphorylation of the CheA histidine kinase, and the phosphohistidine is the substrate for the response regulator CheY, which catalyzes the transfer of the phosphoryl group to a conserved aspartate. The resulting CheY-P can interact with the switch mechanism in the motor. This interaction causes a change in behavior, such as in direction or speed of rotation of flagella.
